A KEGG organism pathway
Organism: Halobacterium hubeiense (Prokaryotes > Archaea > Methanobacteriota > Halobacterium)
Derived from the reference map by orthology, which does not show that the pathway is active here.

Reaction sequence 1:
1) 5-Phospho-alpha-D-ribose 1-diphosphate + L-Glutamine => 5-Phosphoribosylamine. 5-Phosphoribosylamine + Diphosphate + L-Glutamate <=> L-Glutamine + 5-Phospho-alpha-D-ribose 1-diphosphate + H2O (R01072, EC 2.4.2.14). Catalysed by amidophosphoribosyltransferase: purF (Hhub_2801).
2) 5-Phosphoribosylamine => 5'-Phosphoribosylglycinamide. ATP + 5-Phosphoribosylamine + Glycine <=> ADP + Orthophosphate + 5'-Phosphoribosylglycinamide (R04144, EC 6.3.4.13). Catalysed by phosphoribosylamine---glycine ligase: Hhub_1722, purD (Hhub_2487).
3) 5'-Phosphoribosylglycinamide => 5'-Phosphoribosyl-N-formylglycinamide. 10-Formyltetrahydrofolate + 5'-Phosphoribosylglycinamide <=> Tetrahydrofolate + 5'-Phosphoribosyl-N-formylglycinamide (R04325, EC 2.1.2.2). Catalysed by phosphoribosylglycinamide/phosphoribosylaminoimidazolecarboxamide formyltransferase: purNH (Hhub_1583).
4) 5'-Phosphoribosyl-N-formylglycinamide => 2-(Formamido)-N1-(5'-phosphoribosyl)acetamidine. ATP + 5'-Phosphoribosyl-N-formylglycinamide + L-Glutamine + H2O <=> ADP + Orthophosphate + 2-(Formamido)-N1-(5'-phosphoribosyl)acetamidine + L-Glutamate (R04463, EC 6.3.5.3). Catalysed by phosphoribosylformylglycinamidine synthase subunit PurS: purS (Hhub_3271); phosphoribosylformylglycinamidine synthase subunit PurQ / glutaminase: purQ (Hhub_3270); phosphoribosylformylglycinamidine synthase subunit PurL: purL (Hhub_2049).
5) 2-(Formamido)-N1-(5'-phosphoribosyl)acetamidine => Aminoimidazole ribotide. ATP + 2-(Formamido)-N1-(5'-phosphoribosyl)acetamidine <=> ADP + Orthophosphate + Aminoimidazole ribotide (R04208, EC 6.3.3.1). Catalysed by phosphoribosylformylglycinamidine cyclo-ligase: purM (Hhub_2034).
6) Aminoimidazole ribotide => 5-Carboxyamino-1-(5-phospho-D-ribosyl)imidazole. ATP + Aminoimidazole ribotide + HCO3- <=> ADP + Orthophosphate + 5-Carboxyamino-1-(5-phospho-D-ribosyl)imidazole (R07404, EC 6.3.4.18). Catalysed by 5-(carboxyamino)imidazole ribonucleotide synthase: purK (Hhub_1671).
7) 5-Carboxyamino-1-(5-phospho-D-ribosyl)imidazole <=> 1-(5-Phospho-D-ribosyl)-5-amino-4-imidazolecarboxylate (R07405, EC 5.4.99.18). Catalysed by 5-(carboxyamino)imidazole ribonucleotide mutase: purE (Hhub_1670).
8) 1-(5-Phospho-D-ribosyl)-5-amino-4-imidazolecarboxylate <=> 1-(5'-Phosphoribosyl)-5-amino-4-(N-succinocarboxamide)-imidazole. ATP + 1-(5-Phospho-D-ribosyl)-5-amino-4-imidazolecarboxylate + L-Aspartate <=> ADP + Orthophosphate + 1-(5'-Phosphoribosyl)-5-amino-4-(N-succinocarboxamide)-imidazole (R04591, EC 6.3.2.6). Catalysed by phosphoribosylaminoimidazole-succinocarboxamide synthase: purC (Hhub_3266).
9) 1-(5'-Phosphoribosyl)-5-amino-4-(N-succinocarboxamide)-imidazole <=> 1-(5'-Phosphoribosyl)-5-amino-4-imidazolecarboxamide. 1-(5'-Phosphoribosyl)-5-amino-4-(N-succinocarboxamide)-imidazole <=> Fumarate + 1-(5'-Phosphoribosyl)-5-amino-4-imidazolecarboxamide (R04559, EC 4.3.2.2). Catalysed by adenylosuccinate lyase: purB (Hhub_1584).
10) 1-(5'-Phosphoribosyl)-5-amino-4-imidazolecarboxamide => 1-(5'-Phosphoribosyl)-5-formamido-4-imidazolecarboxamide. 10-Formyltetrahydrofolate + 1-(5'-Phosphoribosyl)-5-amino-4-imidazolecarboxamide <=> Tetrahydrofolate + 1-(5'-Phosphoribosyl)-5-formamido-4-imidazolecarboxamide (R04560, EC 2.1.2.3). Catalysed by phosphoribosylglycinamide/phosphoribosylaminoimidazolecarboxamide formyltransferase: purNH.
11) 1-(5'-Phosphoribosyl)-5-formamido-4-imidazolecarboxamide <=> IMP. IMP + H2O <=> 1-(5'-Phosphoribosyl)-5-formamido-4-imidazolecarboxamide (R01127, EC 3.5.4.10). Catalysed by IMP cyclohydrolase: purO (Hhub_3740).

Reaction sequence 2:
1) IMP => N6-(1,2-Dicarboxyethyl)-AMP. GTP + IMP + L-Aspartate <=> GDP + Orthophosphate + N6-(1,2-Dicarboxyethyl)-AMP (R01135, EC 6.3.4.4). Catalysed by adenylosuccinate synthase: purA (Hhub_2293).
2) N6-(1,2-Dicarboxyethyl)-AMP => AMP. N6-(1,2-Dicarboxyethyl)-AMP <=> Fumarate + AMP (R01083, EC 4.3.2.2). Catalysed by adenylosuccinate lyase: purB.
3) AMP <=> ADP. ATP + AMP <=> 2 ADP (R00127, EC 2.7.4.3). Catalysed by adenylate kinase: adk1 (Hhub_3137); adenylate kinase: adk2 (Hhub_2230).
4) ADP <=> ATP. ATP + NDP <=> ADP + Nucleoside triphosphate (R00331, EC 2.7.4.6). Catalysed by nucleoside-diphosphate kinase: ndk (Hhub_2782).

Reaction sequence 3 (genes listed for only part of it):
1) IMP => Xanthosine 5'-phosphate. IMP + NAD+ + H2O <=> Xanthosine 5'-phosphate + NADH + H+ (R01130, EC 1.1.1.205). Catalysed by IMP dehydrogenase: guaB (Hhub_2179).
2) Xanthosine 5'-phosphate => GMP. ATP + Xanthosine 5'-phosphate + Ammonia <=> AMP + Diphosphate + GMP (R01230, EC 6.3.5.2). Catalysed by GMP synthase (glutamine-hydrolysing): guaAa1 (Hhub_1389), guaAb (Hhub_3014), guaAa2 (Hhub_3691). Alternatively: ATP + Xanthosine 5'-phosphate + L-Glutamine + H2O <=> AMP + Diphosphate + GMP + L-Glutamate (R01231, EC 6.3.5.2). Catalysed by GMP synthase (glutamine-hydrolysing): guaAa1, guaAb, guaAa2.
3) GMP <=> GDP. Reaction R00332. No gene is listed for this step.
4) GDP <=> GTP. ATP + GDP <=> ADP + GTP (R00330, EC 2.7.4.6). Catalysed by nucleoside-diphosphate kinase: ndk.

Reaction sequence 4:
1) ADP => dADP. dADP + Thioredoxin disulfide + H2O <=> Thioredoxin + ADP (R02017, EC 1.17.4.1). Catalysed by ribonucleoside-diphosphate reductase alpha chain: nrdJ (Hhub_2968).
2) dADP <=> dATP. ATP + dADP <=> ADP + dATP (R01137, EC 2.7.4.6). Catalysed by nucleoside-diphosphate kinase: ndk.
3) New starting compound: GDP => dGDP. dGDP + Thioredoxin disulfide + H2O <=> GDP + Thioredoxin (R02019, EC 1.17.4.1). Catalysed by ribonucleoside-diphosphate reductase alpha chain: nrdJ.
4) dGDP <=> dGTP. ATP + dGDP <=> ADP + dGTP (R01857, EC 2.7.4.6). Catalysed by nucleoside-diphosphate kinase: ndk.
5) New starting compound: CDP => dCDP. dCDP + Thioredoxin disulfide + H2O <=> Thioredoxin + CDP (R02024, EC 1.17.4.1). Catalysed by ribonucleoside-diphosphate reductase alpha chain: nrdJ.
6) dCDP => dCTP. ATP + dCDP <=> ADP + dCTP (R02326, EC 2.7.4.6). Catalysed by nucleoside-diphosphate kinase: ndk.
7) New starting compound: UDP => dUDP. dUDP + Thioredoxin disulfide + H2O <=> Thioredoxin + UDP (R02018, EC 1.17.4.1). Catalysed by ribonucleoside-diphosphate reductase alpha chain: nrdJ.
8) dUDP => dUTP. ATP + dUDP <=> ADP + dUTP (R02331, EC 2.7.4.6). Catalysed by nucleoside-diphosphate kinase: ndk.

Further reactions:
* IMP => Inosine. IMP + H2O <=> Inosine + Orthophosphate (R01126, EC 3.1.3.5). Catalysed by 5'/3'-nucleotidase: surE1 (Hhub_2552), surE2 (Hhub_2639).
* AMP => Adenosine. AMP + H2O <=> Adenosine + Orthophosphate (R00183, EC 3.1.3.5). Catalysed by 5'/3'-nucleotidase: surE1, surE2.
* GMP => Guanosine. GMP + H2O <=> Guanosine + Orthophosphate (R01227, EC 3.1.3.5). Catalysed by 5'/3'-nucleotidase: surE1, surE2.
* Guanosine <=> Guanine. Guanosine + Orthophosphate <=> Guanine + alpha-D-Ribose 1-phosphate (R02147, EC 2.4.2.15). Catalysed by guanosine phosphorylase: udp2 (Hhub_3201).
* D-Ribose 5-phosphate => 5-Phospho-alpha-D-ribose 1-diphosphate. ATP + D-Ribose 5-phosphate <=> AMP + 5-Phospho-alpha-D-ribose 1-diphosphate (R01049, EC 2.7.6.1). Catalysed by ribose-phosphate pyrophosphokinase: prsA (Hhub_3486).
* 1-(5'-Phosphoribosyl)-5-amino-4-imidazolecarboxamide <=> 5-Amino-4-imidazolecarboxyamide. 1-(5'-Phosphoribosyl)-5-amino-4-imidazolecarboxamide + Diphosphate <=> 5-Amino-4-imidazolecarboxyamide + 5-Phospho-alpha-D-ribose 1-diphosphate (R04378, EC 2.4.2.7). Catalysed by adenine phosphoribosyltransferase: apt1 (Hhub_1764), apt2 (Hhub_1827).
* dAMP <=> dADP. ATP + dAMP <=> ADP + dADP (R01547, EC 2.7.4.3). Catalysed by adenylate kinase: adk1; adenylate kinase: adk2.
* dAMP <=> Deoxyadenosine. dAMP + H2O <=> Deoxyadenosine + Orthophosphate (R02088, EC 3.1.3.5). Catalysed by 5'/3'-nucleotidase: surE1, surE2.
* AMP <=> Adenine. AMP + Diphosphate <=> Adenine + 5-Phospho-alpha-D-ribose 1-diphosphate (R00190, EC 2.4.2.7). Catalysed by adenine phosphoribosyltransferase: apt1, apt2.
* Xanthosine 5'-phosphate => Xanthosine. Xanthosine 5'-phosphate + H2O <=> Xanthosine + Orthophosphate (R02719, EC 3.1.3.5). Catalysed by 5'/3'-nucleotidase: surE1, surE2.
* Carbamoyl phosphate => HCO3- + Ammonia. ATP + Ammonia + HCO3- <=> ADP + Carbamoyl phosphate + H2O (R00150, EC 2.7.2.2). Catalysed by carbamate kinase: arcC (Hhub_1063).
* ADP => P1,P4-Bis(5'-adenosyl)tetraphosphate. ADP + ATP <=> Orthophosphate + P1,P4-Bis(5'-adenosyl)tetraphosphate (R00126, EC 2.7.7.53). Catalysed by ATP adenylyltransferase: hit2 (Hhub_3213).
* ATP => 3',5'-Cyclic AMP. ATP <=> 3',5'-Cyclic AMP + Diphosphate (R00089, EC 4.6.1.1). Catalysed by adenylate cyclase, class 2: cyaB (Hhub_2619).
* dGTP => dGMP. dGTP + H2O <=> dGMP + Diphosphate (R01855, EC 3.6.1.-). Catalysed by XTP/dITP diphosphohydrolase: ham1 (Hhub_3341).
* dGMP <=> Deoxyguanosine. dGMP + H2O <=> Deoxyguanosine + Orthophosphate (R01968, EC 3.1.3.5). Catalysed by 5'/3'-nucleotidase: surE1, surE2.
* N6-Succino-2-amino-2'-deoxyadenylate => dZMP. N6-Succino-2-amino-2'-deoxyadenylate <=> dZMP + Fumarate (R12851, EC 4.3.2.2). Catalysed by adenylosuccinate lyase: purB.
* dZDP => dZTP. dZDP + ATP <=> dZTP + ADP (R12853, EC 2.7.4.6). Catalysed by nucleoside-diphosphate kinase: ndk.
* GTP => 3',5'-Cyclic GMP. GTP <=> 3',5'-Cyclic GMP + Diphosphate (R00434, EC 4.6.1.1). Catalysed by adenylate cyclase, class 2: cyaB.
* ITP => IDP. ITP + H2O <=> IDP + Orthophosphate (R00719, EC 3.6.1.73). Catalysed by inosine/xanthosine triphosphatase: Hhub_1461.
* IDP <=> ITP. ATP + IDP <=> ADP + ITP (R00722, EC 2.7.4.6). Catalysed by nucleoside-diphosphate kinase: ndk.
* ITP => IMP. ITP + H2O <=> IMP + Diphosphate (R00720, EC 3.6.1.66). Catalysed by XTP/dITP diphosphohydrolase: ham1.
* ADP-ribose => D-Ribose 5-phosphate. ADP-ribose + H2O <=> AMP + D-Ribose 5-phosphate (R01054, EC 3.6.1.13, 3.6.1.-). Catalysed by ADP-ribose diphosphatase: Hhub_1099, Hhub_3278.
* alpha-D-Ribose 1-phosphate <=> D-Ribose 5-phosphate (R01057, EC 5.4.2.2, 5.4.2.7). Catalysed by phosphomannomutase / phosphoglucomutase: pmm1 (Hhub_3489); phosphopentomutase: pmm3 (Hhub_2006).
* XTP => Xanthosine 5'-phosphate. XTP + H2O <=> Xanthosine 5'-phosphate + Diphosphate (R02720, EC 3.6.1.66). Catalysed by XTP/dITP diphosphohydrolase: ham1.
* dIDP <=> dITP. ATP + dIDP <=> ADP + dITP (R03530, EC 2.7.4.6). Catalysed by nucleoside-diphosphate kinase: ndk.
* dITP => 2'-Deoxyinosine 5'-phosphate. dITP + H2O <=> 2'-Deoxyinosine 5'-phosphate + Diphosphate (R03531, EC 3.6.1.66). Catalysed by XTP/dITP diphosphohydrolase: ham1.
* 3'-AMP => Adenosine. 3'-AMP + H2O <=> Adenosine + Orthophosphate (R01562, EC 3.1.3.6). Catalysed by 5'/3'-nucleotidase: surE1, surE2.
* Guanosine 3'-phosphate => Guanosine. Guanosine 3'-phosphate + H2O <=> Guanosine + Orthophosphate (R02148, EC 3.1.3.6). Catalysed by 5'/3'-nucleotidase: surE1, surE2.
* Adenylyl sulfate => P1,P4-Bis(5'-adenosyl)tetraphosphate. Adenylyl sulfate + ATP <=> Sulfate + P1,P4-Bis(5'-adenosyl)tetraphosphate (R01618, EC 2.7.7.53). Catalysed by ATP adenylyltransferase: hit2.

Name of this pathway: Purine metabolism - Halobacterium hubeiense
KEGG pathway hhb00230
Class: Metabolism > Nucleotide metabolism

Modules complete in this genome:
* De novo purine biosynthesis, PRPP + glutamine => IMP (M00048)
* Adenine ribonucleotide biosynthesis, IMP => ADP,ATP (M00049)
* PRPP biosynthesis, ribose-5P => PRPP (M00005)
* Pentose bisphosphate pathway (nucleoside degradation), archaea, nucleoside/NMP => 3-PGA/glycerone phosphate (M00968)
